Flowering under drought stress

Organism: Phyllostachys edulis
Source: Plant Reactome R-PED-9928785

Inferred computationally, by protein orthology, from the curated rice pathway; names of forms and residue numbers follow that pathway's proteins.

Part of: Responses to stimuli: abiotic stimuli and stresses
Contains the pathways:
- Severe drought
- Mild drought

Members (sub-pathways included) (56): PH01000007G2860, PH01000008G2370, PH01000009G0320, PH01000013G2230, PH01000013G2240, PH01000029G2070, PH01000033G2090, PH01000048G0270, PH01000059G1270, PH01000101G1810, PH01000173G1010, PH01000194G0810, PH01000200G0080, PH01000211G1040, PH01000222G1190, PH01000261G1230, PH01000263G0900, PH01000345G0790, PH01000353G0020, PH01000391G0450, PH01000410G0960, PH01000437G0190, PH01000459G0310, PH01000481G0620, PH01000511G0500, PH01000546G0810, PH01000700G0540, PH01000759G0450, PH01000765G0010, PH01000780G0510, PH01000793G0190, PH01000887G0360, PH01000933G0470, PH01001028G0270, PH01001134G0390, PH01001188G0490, PH01001462G0020, PH01001554G0250, PH01001561G0010, PH01001722G0270, PH01001834G0210, PH01002142G0290, PH01002152G0120, PH01002288G0050, PH01002570G0010, PH01002585G0310, PH01002603G0250, PH01002641G0320, PH01002727G0080, PH01002980G0030, PH01003363G0220, PH01003618G0130, PH01003683G0160, PH01003903G0070, PH01004496G0070, PH01005551G0030